Organism: Phaeocystidibacter luteus. Proteins placed by automatic annotation (unreviewed entries).

Sub-pathway: protoheme from protoporphyrin-IX
Step 1 of 1: protoporphyrin ferrochelatase (EC 4.98.1.1); coproporphyrin ferrochelatase (EC 4.99.1.9). Genes: hemH (F8C67_12810, A0A6N6RFF9)
  heme b + 2 H(+) = protoporphyrin IX + Fe(2+) [RHEA:22584]
  Fe-coproporphyrin III + 2 H(+) = coproporphyrin III + Fe(2+) [RHEA:49572]

Pathway: protoheme biosynthesis (porphyrin-containing compound metabolism) in Phaeocystidibacter luteus.
